CRISPR-Cas system in Eggerthella lenta DSM 2243

Genome GCF_000024265.1 (Actinomycetota); 7 of 46 orthologous groups present.

- Cas3, CRISPR-Cas type I system-associated endonuclease/helicase Cas3 (COG1203): ELEN_RS09915 (WP_015760876.1, 732 aa)
- Cas2, CRISPR/Cas system-associated endoribonuclease Cas2 (COG1343): ELEN_RS09885 (WP_174262981.1, 96 aa)
- Cas4, CRISPR/Cas system-associated exonuclease Cas4, RecB family (COG1468): ELEN_RS09895 (WP_015760872.1, 220 aa)
- Cas1, CRISPR-Cas system-associated integrase Cas1 (COG1518): ELEN_RS09890 (WP_015760871.1, 343 aa)
- Cas5, CRISPR/Cas system-associated protein Cas5, RAMP superfamily (COG1688): ELEN_RS09910 (WP_015760875.1, 220 aa)
- Cas7, CRISPR-Cas system type I effector complex subunit Cas7,  RAMP superfamily (COG3649): ELEN_RS09900 (WP_015760873.1, 299 aa)
- Cas8c, CRISPR-Cas system type I-C effector complex large subunit Cas8c (COG5941): ELEN_RS09905 (WP_015760874.1, 582 aa)
Not found in this genome: Csm5 (COG1332), Cmr4 (COG1336), Csm3 (COG1337), Cas10 (COG1353), Cmr1 (COG1367), Csm2 (COG1421), Csx1 (COG1517), Csm4 (COG1567), Cas6 (COG1583), Cmr6 (COG1604), Cmr3 (COG1769), Cas7 (COG1857), Cas3 (COG2254), Cmr5 (COG3337), Csa3 (COG3415), Cas9 (COG3513), Csm6 (COG4006), Cas4 (COG4343), Cas6a (COG5551), Cas10d (COG5930), Cas12a (COG5931), Cas3f (COG5932), Cas5f (COG5933), Cas6e (COG5934), Cas6f (COG5935), Cas7f (COG5936), Cas8a4 (COG5937), Cas8b1 (COG5938), Cas8b2 (COG5939), Cas8b3 (COG5940), Cas8e (COG5942), Cas8f (COG5943), Cas8g1 (COG5944), Csb1gr7 (COG5945), Csb5gr5 (COG5946), Csc1gr5 (COG5947), Csc2gr7 (COG5948), Cse2gr11 (COG5949), Csx10gr5 (COG5950)
